Histoplasma capsulatum WU24
===========================

Carbohydrate-active enzymes of this genome, by CAZy family (locus or protein name [GenBank protein]).
Taxonomy ID: 5037
Lineage: cellular organisms; Eukaryota; Opisthokonta; Fungi; Dikarya; Ascomycota; saccharomyceta; Pezizomycotina; leotiomyceta; Eurotiomycetes; Eurotiomycetidae; Onygenales; Ajellomycetaceae; Histoplasma
Glycoside Hydrolases (GH) in 82 proteins; GlycosylTransferases (GT) in 66 proteins; Carbohydrate Esterases (CE) in 5 proteins; Auxiliary Activitys (AA) in 18 proteins; Carbohydrate-Binding Modules (CBM) in 13 proteins

GH1 (1): I7I51_06140 (fragment) [QSS65298.1]
GH2 (1): I7I51_04205 [QSS62028.1]
GH3 (4): I7I51_00220 [QSS63163.1]; I7I51_02437 [QSS62698.1]; I7I51_07216 (fragment) [QSS66359.1]; I7I51_01717 [QSS64647.1]
GH5 (3): I7I51_03976 [QSS61799.1]; I7I51_07156 [QSS66299.1]; I7I51_04243 [QSS62066.1]
GH13 (3): I7I51_06060 (fragment) [QSS65218.1]; I7I51_04024 (Amy2) [QSS61847.1]; I7I51_05409 (Amy3) (fragment) [QSS60608.1]
GH13+GH133 (1): I7I51_09125 [QSS59689.1]
GH13+GT5 (1): I7I51_01303 (Ags1) (fragment) [QSS64238.1]
GH15+CBM20 (1): I7I51_05410 (Gam1) (fragment) [QSS60609.1]
GH16 (7): I7I51_03762 [QSS61585.1]; I7I51_04143 (fragment) [QSS61966.1]; I7I51_07038 (fragment) [QSS66185.1]; I7I51_08254 [QSS58825.1]; I7I51_06382 (fragment) [QSS65538.1]; I7I51_06323 [QSS65479.1]; I7I51_07141 [QSS66284.1]
GH17 (4): I7I51_07845 [QSS58419.1]; I7I51_06630 [QSS65781.1]; I7I51_00447 [QSS63389.1]; I7I51_05176 [QSS60378.1]
GH18 (6): I7I51_01123 (fragment) [QSS64061.1]; I7I51_07705 (fragment) [QSS58282.1]; I7I51_06430 [QSS65584.1]; I7I51_07090 (Cts2) [QSS66233.1]; I7I51_03829 (fragment) [QSS61652.1]; I7I51_04792 (Cts1) [QSS59996.1]
GH18+CBM18 (1): I7I51_07136 [QSS66279.1]
GH20 (3): I7I51_06919 (Hex1) (fragment) [QSS66068.1]; I7I51_06094 [QSS65252.1]; I7I51_07041 [QSS66188.1]
GH24 (1): I7I51_00142 [QSS63085.1]
GH31 (3): I7I51_05980 [QSS65138.1]; I7I51_08298 [QSS58868.1]; I7I51_07679 [QSS58256.1]
GH37 (1): I7I51_00739 (fragment) [QSS63680.1]
GH38 (1): I7I51_04320 [QSS62143.1]
GH43 (2): I7I51_04471 [QSS62294.1]; I7I51_03118 [QSS66906.1]
GH47 (8): I7I51_00450 [QSS63392.1]; I7I51_04417 [QSS62240.1]; I7I51_04179 [QSS62002.1]; I7I51_04735 [QSS59939.1]; I7I51_08919 [QSS59484.1]; I7I51_00495 [QSS63437.1]; I7I51_06120 [QSS65278.1]; I7I51_08392 (fragment) [QSS58962.1]
GH55 (4): I7I51_04538 (fragment) [QSS62360.1]; I7I51_06074 [QSS65232.1]; I7I51_00075 (fragment) [QSS63019.1]; I7I51_01179 (fragment) [QSS64116.1]
GH63 (1): I7I51_00273 [QSS63216.1]
GH65 (1): I7I51_03156 [QSS66944.1]
GH71 (1): I7I51_05889 [QSS65048.1]
GH72 (3): I7I51_01190 [QSS64127.1]; I7I51_07384 (Gel2) [QSS57965.1]; I7I51_05022 [QSS60225.1]
GH72+CBM43 (1): I7I51_00442 [QSS63384.1]
GH76 (3): I7I51_00210 (Dfg5) [QSS63153.1]; I7I51_03926 [QSS61749.1]; I7I51_03189 (Dcw1) [QSS66977.1]
GH81 (1): I7I51_06930 (Eng1) [QSS66079.1]
GH84 (1): I7I51_05810 [QSS61003.1]
GH92 (1): I7I51_02721 [QSS66533.1]
GH93 (1): I7I51_07771 [QSS58347.1]
GH125 (1): I7I51_04744 [QSS59948.1]
GH128 (1): I7I51_07048 (Cfp8) [QSS66195.1]
GH132 (1): I7I51_03422 [QSS61249.1]
GHnc (4): I7I51_05809 [QSS61002.1]; I7I51_06193 (Ecm33) (fragment) [QSS65351.1]; I7I51_04030 (fragment) [QSS61853.1]; I7I51_03454 (fragment) [QSS61281.1]
GT1 (3): I7I51_00557 (Atg26) (fragment) [QSS63499.1]; I7I51_00709 [QSS63650.1]; I7I51_01357 (Alg13) [QSS64292.1]
GT2 (13): I7I51_06872 (fragment) [QSS66021.1]; I7I51_01797 [QSS64726.1]; I7I51_00820 (fragment) [QSS63760.1]; I7I51_05791 [QSS60984.1]; I7I51_08963 [QSS59528.1]; I7I51_04197 [QSS62020.1]; I7I51_04635 [QSS59839.1]; I7I51_07953 (fragment) [QSS58526.1]; I7I51_05843 [QSS61035.1]; I7I51_02581 (Chs2) [QSS62838.1]; I7I51_06636 (Chs4) [QSS65787.1]; I7I51_06071 (fragment) [QSS65229.1]; I7I51_06964 (fragment) [QSS66113.1]
GT3 (1): I7I51_07538 [QSS58116.1]
GT4 (4): I7I51_02167 [QSS62430.1]; I7I51_05897 (Gpi3) [QSS65056.1]; I7I51_07453 (Alg2) [QSS58034.1]; I7I51_00696 [QSS63637.1]
GT8 (2): I7I51_03423 [QSS61250.1]; I7I51_00333 (fragment) [QSS63276.1]
GT15 (3): I7I51_06396 (Kre5) [QSS65551.1]; I7I51_08142 [QSS58713.1]; I7I51_07575 (Ktr1) [QSS58152.1]
GT17 (1): I7I51_08438 [QSS59006.1]
GT20 (3): I7I51_00423 (Tps1) [QSS63365.1]; I7I51_04624 (Tps3) [QSS59828.1]; I7I51_05694 (fragment) [QSS60889.1]
GT21 (1): I7I51_07732 [QSS58309.1]
GT22 (3): I7I51_04931 (Alg9) [QSS60134.1]; I7I51_06793 (fragment) [QSS65942.1]; I7I51_02906 [QSS66697.1]
GT24 (1): I7I51_00552 [QSS63494.1]
GT31 (1): I7I51_09052 [QSS59616.1]
GT32 (1): I7I51_02784 [QSS66595.1]
GT33 (1): I7I51_02703 (Alg1) (fragment) [QSS66516.1]
GT34 (1): I7I51_05322 [QSS60522.1]
GT35 (1): I7I51_08921 [QSS59486.1]
GT39 (3): I7I51_06508 [QSS65660.1]; I7I51_08413 (fragment) [QSS58982.1]; I7I51_08683 (Pmt3) (fragment) [QSS59250.1]
GT41 (1): I7I51_03778 (fragment) [QSS61601.1]
GT48 (1): I7I51_00445 (Gls1) [QSS63387.1]
GT50 (1): I7I51_02671 [QSS62928.1]
GT57 (2): I7I51_04750 (Alg8) [QSS59954.1]; I7I51_05078 (Alg6) [QSS60281.1]
GT58 (1): I7I51_06414 (Alg3) (fragment) [QSS65569.1]
GT59 (1): I7I51_02926 [QSS66717.1]
GT61 (1): I7I51_01760 [QSS64689.1]
GT62 (3): I7I51_00800 (fragment) [QSS63740.1]; I7I51_09178 (Mnn9) [QSS59742.1]; I7I51_08193 (Anp1) (fragment) [QSS58764.1]
GT66 (1): I7I51_06502 (Stt3) (fragment) [QSS65654.1]
GT69 (2): I7I51_08187 [QSS58758.1]; I7I51_05760 (fragment) [QSS60954.1]
GT71 (4): I7I51_08314 (fragment) [QSS58884.1]; I7I51_06108 [QSS65266.1]; I7I51_04123 [QSS61946.1]; I7I51_08571 [QSS59139.1]
GT76 (1): I7I51_05404 (fragment) [QSS60603.1]
GT90 (2): I7I51_01694 [QSS64625.1]; I7I51_03763 (fragment) [QSS61586.1]
GTnc (1): I7I51_06913 [QSS66062.1]
CE5 (2): I7I51_04028 [QSS61851.1]; I7I51_00137 [QSS63080.1]
CE9 (1): I7I51_02427 (fragment) [QSS62688.1]
CE16 (1): I7I51_09077 [QSS59641.1]
AA1 (1): I7I51_03408 [QSS61236.1]
AA2 (2): I7I51_01312 (fragment) [QSS64247.1]; I7I51_01311 (Ccp1) (fragment) [QSS64246.1]
AA3 (8): I7I51_02429 [QSS62690.1]; I7I51_05413 (fragment) [QSS60612.1]; I7I51_06526 (fragment) [QSS65678.1]; I7I51_01607 (fragment) [QSS64539.1]; I7I51_06525 (fragment) [QSS65677.1]; I7I51_08491 (fragment) [QSS59059.1]; I7I51_01899 (fragment) [QSS64825.1]; I7I51_05108 [QSS60310.1]
AA6 (1): I7I51_03825 [QSS61648.1]
AA11 (4): I7I51_05923 [QSS65082.1]; I7I51_08294 [QSS58865.1]; I7I51_07604 [QSS58181.1]; I7I51_06189 [QSS65347.1]
AA16 (1): I7I51_01219 [QSS64155.1]
CBM18+AA5 (1): I7I51_01117 [QSS64055.1]
CBM18+CBM18 (1): I7I51_00528 [QSS63470.1]
CBM18+CBM18+GH18 (1): I7I51_04275 [QSS62098.1]
CBM18+CE4 (1): I7I51_07457 [QSS58038.1]
CBM18+GH16 (1): I7I51_04011 (Utr2) (fragment) [QSS61834.1]
CBM21 (1): I7I51_03377 (Gac1) [QSS61205.1]
CBM48 (2): I7I51_02346 (fragment) [QSS62607.1]; I7I51_00644 [QSS63586.1]
CBM48+GH13 (1): I7I51_02196 [QSS62459.1]
CBM50+GH18 (1): I7I51_08473 [QSS59041.1]